Organism: Homo sapiens

Components:
CAPN8 (Calpain-8, UniProt A6NHC0)
CAPNS1 (Calpain small subunit 1, UniProt P04632)
CAPN2 (Calpain-2 catalytic subunit, UniProt P17655)
CAST (Calpastatin, UniProt P20810)
LIX1L (LIX1-like protein, UniProt Q8IVB5)

hu.MAP: huMAP3_12453.1
Evidence: machine learning method evidence used in automatic assertion (ECO:0008004)

Complex: Predicted complex CAPN2-CAPN8-CAPNS1-CAST and others
Complex Portal accession: CPX-13037